L-serine biosynthesis in Oleiagrimonas soli

Class: Amino-acid biosynthesis. Proteins placed by automatic annotation (unreviewed entries).

Sub-pathway: L-serine from 3-phospho-D-glycerate
Step 1 of 3: phosphoglycerate dehydrogenase (EC 1.1.1.95); 2-oxoglutarate reductase (EC 1.1.1.399). Genes: LF63_0104520 (A0A099D095)
  (2R)-3-phosphoglycerate + NAD(+) = 3-phosphooxypyruvate + NADH + H(+) [RHEA:12641]
  (R)-2-hydroxyglutarate + NAD(+) = 2-oxoglutarate + NADH + H(+) [RHEA:49612]
Step 2 of 3: phosphoserine transaminase (EC 2.6.1.52). Genes: serC (LF63_0108540, A0A099CXE6)
  O-phospho-L-serine + 2-oxoglutarate = 3-phosphooxypyruvate + L-glutamate [RHEA:14329]
  4-(phosphooxy)-L-threonine + 2-oxoglutarate = (R)-3-hydroxy-2-oxo-4-phosphooxybutanoate + L-glutamate [RHEA:16573]
